Chloroalkane and chloroalkene degradation in unclassified Sutterella (metagenomic species pangenome msp_1887)
Subsystem of Gut microbiome atlas model msp_1887, a genome-scale metabolic model of unclassified Sutterella (metagenomic species pangenome msp_1887). It holds 4 reactions.
The model file names no subsystems; reactions are grouped by the subsystem or pathway that their identifiers have in BiGG, VMH, KEGG or MetaCyc, so a group may be only a fragment of its pathway.

reaction | equation | compartment | EC | gene rule | PMID
rxn03552 | H2O + 3-Chloroallyl aldehyde => 3 H+ + trans-3-Chloroacrylic acid | cytosol | 1.2.1.3 | - | -
rxn03598: Chloroacetaldehyde:NAD+ oxidoreductase | H2O + NAD + 2-Chloroethanal => NADH + 2 H+ + Chloroacetic acid | cytosol | 1.2.1.3 | - | -
rxn06890 | H2O + cis-3-Chloroallyl aldehyde => 3 H+ + cis-3-Chloroacrylic acid | cytosol | 1.2.1.3 | - | -
rxn06926 | H2O + ATP + H+ + Ethyne + Reducedferredoxin <=> ADP + Phosphate + Ethylene + Oxidizedferredoxin | cytosol | 1.18.6.1 | - | -